Pathway: Biosynthesis of various antibiotics - Streptomyces calvus
KEGG pathway sast00998
Organism: Streptomyces calvus (Prokaryotes > Bacteria > Actinomycetota > Streptomyces)
Derived from the reference map by orthology, which does not show that the pathway is active here.
Class: Metabolism > Biosynthesis of other secondary metabolites

Reactions
Anthraniloyl-CoA => 2-Methylquinolin-4-ol. Anthraniloyl-CoA + 2 Malonyl-CoA <=> 2-Methylquinolin-4-ol + 3 CO2 + 3 CoA (R12049, EC 2.3.1.-). Catalysed by acyl carrier protein: CD934_23280, CD934_24005, CD934_24030, CD934_28945.
O-Phospho-L-serine => N-[(2S)-2-Amino-2-carboxyethyl]-L-glutamate. O-Phospho-L-serine + L-Glutamate <=> N-[(2S)-2-Amino-2-carboxyethyl]-L-glutamate + Orthophosphate (R11705, EC 2.5.1.140). Catalysed by N-(2-amino-2-carboxyethyl)-L-glutamate synthase: CD934_30575.
